Ligand: PTPRD
Organism: Equus caballus

Receptors in cell-cell communication lists:
- IL1RAP: listed by ConnectomeDB2025; inferred from the human pair; PMID 22357843, 25908590
- IL1RAPL1: listed by ConnectomeDB2025; inferred from the human pair; PMID 21926414, 25908590
- LRRC4B: listed by ConnectomeDB2025; inferred from the human pair; PMID 23345436
- NLGN3: listed by ConnectomeDB2025; inferred from the human pair; PMID 33758193
- SLITRK1: listed by ConnectomeDB2025; inferred from the human pair; PMID 23345436
- SLITRK2: listed by ConnectomeDB2025; inferred from the human pair; PMID 23345436, 25989451
- SLITRK3: listed by ConnectomeDB2025; inferred from the human pair; PMID 23345436